Organism: Prasinoderma coloniale
Source: MapMan bin assignment (PLAZA 5.0)

Genes assigned to this bin (1):
- PRCOL_00003661

MapMan bin: RNA biosynthesis > RNA polymerase II-dependent transcription > transcription termination > R-loop removal > R-loop reader protein (ALBA1/2)
Identifier: 15.3.6.2.1
Parent bin: RNA biosynthesis > RNA polymerase II-dependent transcription > transcription termination > R-loop removal
